Pathway: Vancomycin resistance - Phocaeicola vulgatus
KEGG pathway bvu01502
Organism: Phocaeicola vulgatus (Prokaryotes > Bacteria > Bacteroidota > Phocaeicola)
Genes are placed on KEGG's reference pathway by orthology. The organism may not use every step.
Class: Human Diseases > Drug resistance: antimicrobial

Vancomycin (VCM) is a glycopeptide antibiotic agent that inhibits the synthesis of peptidolgycan in the production of bacterial cell walls. It is active in most Gram-positive bacteria and acts by binding to the D-Ala-D-Ala C-terminus of pentapeptide, thus blocking the addition of subunits to the peptidoglycan backbone. The resistance to VCM was first described among enterococci in the late 1980s in Europe. Subsequently, vancomycin-resistant enteococci (VRE) have been observed in many countries. The genes encoding resistance are carried on plasmids that can tranfer themselves from cell to cell and on tranponsons that can jump from plamids to the chromosome. Up to now, at least six resistance operon types are characterized, namely VanA, VanB, VanC, VanD, VanE and VanG. The VanA and VanB operons are detected on plasmids or in the chromosome, whereas the rest are found in the chromosome. In addition, Streptomyces, which is non-pathogenic, non-glycopeptide-producing actinomycete, also shows high-level resistance to VCM. In Streptomyces, novel genes (vanK and vanJ) are characterized with no counterparts found in the resistance clusters of pathogenic bacteria. The expression of vancomycin resistance pathway is induced by the VanS-VanR two component system, and D-Ala-D-Lac or D-Ala-D-Ser dipsipeptides are formed in place of D-Ala-D-Ala dipeptide. Thus, VCM cannot bind to pentadepsipeptide[D-Lac] or pentadepsipeptide[D-Ser]. The D-Ala-D-Lac variation shows high levels of resistance to VCM, especially in VanA type, wheras the D-Ala-D-Ser variation shows low levels of resistance. The modified pepidoglycan can interact with cross-linking enzymes (PBPs), thus cell wall is successfully formed.

Genes
* BVU_1311: D-alanyl-D-alanine dipeptidase [K08641; EC 3.4.13.22]
* BVU_0547: D-alanine--D-alanine ligase [K01921; EC 6.3.2.4]
* BVU_1765: putative alanine racemase and UDP-N-acetylmuramoylalanyl-D-glutamyl, 6-diaminopimelate-D-alanyl-D-alanyl ligase fusion protein [K01798; EC 5.1.1.1, 6.3.2.10]
* BVU_0516: UDP-N-acetylmuramoylalanyl-D-glutamyl-2,6-diaminopimelate-D-alanyl-D-alanyl ligase [K01929; EC 6.3.2.10]
* BVU_1400: phospho-N-acetylmuramoyl-pentapeptide-transferase [K01000; EC 2.7.8.13]
* BVU_1397: glycosyltransferase family 28, candidate undecaprenyldiphospho-muramoylpentapeptide beta-N-acetylglucosaminyltransferase [K02563; EC 2.4.1.227]
